UDP-N-acetyl-alpha-D-glucosamine biosynthesis in Streptomyces violaceusniger Tu 4113

Class: Nucleotide-sugar biosynthesis. Proteins placed by automatic annotation (unreviewed entries).

Sub-pathway: UDP-N-acetyl-alpha-D-glucosamine from N-acetyl-alpha-D-glucosamine 1-phosphate
Step 1 of 1: UDP-N-acetylglucosamine diphosphorylase (EC 2.7.7.23); glucosamine-1-phosphate N-acetyltransferase (EC 2.3.1.157). Genes: glmU (Strvi_1169, G2PAB6)
  N-acetyl-alpha-D-glucosamine 1-phosphate + UTP + H(+) = UDP-N-acetyl-alpha-D-glucosamine + diphosphate [RHEA:13509]
  alpha-D-glucosamine 1-phosphate + acetyl-CoA = N-acetyl-alpha-D-glucosamine 1-phosphate + CoA + H(+) [RHEA:13725]
